Organism: Corynebacterium tuberculostearicum. Proteins placed by automatic annotation (unreviewed entries).

Sub-pathway: (R,R)-butane-2,3-diol from pyruvate
Step 2 of 3: acetolactate decarboxylase (EC 4.1.1.5). Genes: budA (JDP02_06320, A0A8I1HQQ5)
  (2S)-2-acetolactate + H(+) = (R)-acetoin + CO2 [RHEA:21580]

Pathway: (R,R)-butane-2,3-diol biosynthesis (polyol metabolism) in Corynebacterium tuberculostearicum.
